A KEGG organism pathway
Organism: Pseudomonas hefeiensis (Prokaryotes > Bacteria > other Gammaproteobacteria > Pseudomonas)
Derived from the reference map by orthology, which does not show that the pathway is active here.

Reactions:
  Acetyl-CoA => Malonyl-CoA. ATP + Acetyl-CoA + HCO3- <=> ADP + Orthophosphate + Malonyl-CoA (R00742, EC 6.4.1.2). Catalysed by acetyl-CoA/propionyl-CoA/long-chain acyl-CoA carboxylase, biotin carboxylase, biotin carboxyl carrier protein: PSH57_25000.
  Malonyl-CoA + Acyl-carrier protein => Malonyl-[acyl-carrier protein]. Malonyl-CoA + Acyl-carrier protein <=> CoA + Malonyl-[acyl-carrier protein] (R01626, EC 2.3.1.39). Catalysed by [acyl-carrier-protein] S-malonyltransferase: fabD (PSH57_08050).
  Very-long-chain acyl-CoA => Very-long-chain alpha-carboxyacyl-CoA. ATP + Very-long-chain acyl-CoA + HCO3- <=> ADP + Orthophosphate + Very-long-chain alpha-carboxyacyl-CoA (R13256, EC 6.4.1.-). Catalysed by acetyl-CoA/propionyl-CoA/long-chain acyl-CoA carboxylase, biotin carboxylase, biotin carboxyl carrier protein: PSH57_25000.
  Apo-[acyl-carrier protein] => Acyl-carrier protein. CoA + Apo-[acyl-carrier protein] <=> Adenosine 3',5'-bisphosphate + Acyl-carrier protein (R01625, EC 2.7.8.7). Catalysed by enterobactin synthetase component D / holo-[acyl-carrier protein] synthase: PSH57_06870.

Other genes on the map:
  /: holo-[acyl-carrier protein] synthase [EC:6.3.2.14 2.7.8.7]
  PSH57_02400: acyl carrier protein [K02078]
  PSH57_02405: phosphopantetheine-binding protein [K02078]
  acpP (PSH57_08060): acyl carrier protein [K02078]

Name of this pathway: Mycolic acid biosynthesis - Pseudomonas hefeiensis
KEGG pathway phef00074
Class: Metabolism > Lipid metabolism

Mycolic acids are alpha-alkyl, beta-hydroxy long-chain fatty acids, which are essential components of the cell walls of mycobacteria and related bacteria such as Nocardia and Rhodococcus. The structures of mycolic acids are composed of a meromycolic chain and an alpha-branch. Functional groups and carbon chain lengths vary depending on the genus, species and strain levels of bacteria. Corynebacteria also synthesize mycolic acids, called corynomycolic acids, which are shorter and less modified than mycobacterial mycolic acids. In mycobacteria, the biosynthetic pathway starts with de novo synthesis and elongation of fatty acids by FAS I and FAS II, respectively. FAS II products undergo further elongation, desaturation and modification to produce meromycolic acids, while carboxylation of very-long-chain acyl-CoA further elongated by FAS I yields carboxyacyl-CoA (alpha-branch). Mycolic beta-ketoester formed by condensation of the activated meromycolic chain and the carboxylated acyl chain, upon reduction, leads to the mature mycolate, TMM (trehalose monomycolate). Mycolyltransferase (Ag85) then catalyzes the transfer of a mycolate from TMM to the cell wall arabinogalactan and to other TMMs to form mAGP and TDM (trehalose dimycolate), respectively.
